Degradation of flavonoids - Microbacterium testaceum
KEGG pathway mts00946
Organism: Microbacterium testaceum (Prokaryotes > Bacteria > Actinomycetota > Microbacterium)
Genes are placed on KEGG's reference pathway by orthology. The organism may not use every step.
Class: Metabolism > Biosynthesis of other secondary metabolites

## Reactions
  Daidzin => Daidzein. Daidzin + H2O <=> Daidzein + beta-D-Glucose (R13051, EC 3.2.1.21). Catalysed by beta-glucosidase: MTES_1715, MTES_1988, MTES_2035, MTES_2447, MTES_2855; beta-glucosidase: MTES_1223, MTES_1957.
  Genistin => Genistein. Genistin + H2O <=> Genistein + beta-D-Glucose (R13052, EC 3.2.1.21). Catalysed by beta-glucosidase: MTES_1715, MTES_1988, MTES_2035, MTES_2447, MTES_2855; beta-glucosidase: MTES_1223, MTES_1957.
  Rutin => Isoquercitrin. Rutin + H2O <=> Isoquercitrin + beta-L-Rhamnose (R13063, EC 3.2.1.40). Catalysed by alpha-L-rhamnosidase: MTES_1034, MTES_1117, MTES_1673, MTES_1987, MTES_2032.
  Isoquercitrin => Quercetin. Isoquercitrin + H2O <=> Quercetin + beta-D-Glucose (R13065, EC 3.2.1.21). Catalysed by beta-glucosidase: MTES_1715, MTES_1988, MTES_2035, MTES_2447, MTES_2855; beta-glucosidase: MTES_1223, MTES_1957.
  Naringin => Naringenin 7-O-beta-D-glucoside. Naringin + H2O <=> Naringenin 7-O-beta-D-glucoside + beta-L-Rhamnose (R13064, EC 3.2.1.40). Catalysed by alpha-L-rhamnosidase: MTES_1034, MTES_1117, MTES_1673, MTES_1987, MTES_2032.
  Naringenin 7-O-beta-D-glucoside => Naringenin. Naringenin 7-O-beta-D-glucoside + H2O <=> Naringenin + beta-D-Glucose (R13081, EC 3.2.1.21). Catalysed by beta-glucosidase: MTES_1715, MTES_1988, MTES_2035, MTES_2447, MTES_2855; beta-glucosidase: MTES_1223, MTES_1957.
